MapMan bin: RNA processing > RNA decay > deadenylation-dependent mechanism > mRNA deadenylation > CCR4-NOT complex > NOT1 component
Species: Galdieria sulphuraria
Database: MapMan bin assignment (Mercator4 X4, Ensembl Plants 39)
Identifier: 16.8.3.1.2.3
Parent bin: RNA processing > RNA decay > deadenylation-dependent mechanism > mRNA deadenylation > CCR4-NOT complex

Genes assigned to this bin (1):
- Gasu_10450 (CCR4-NOT transcription complex subunit 1)
